Target: CYP4F30P
Organism: Homo sapiens
Evidence: text mining, prediction, high-throughput screens or automatic expansion of pathway diagrams; not curated as such by hand
Identifier: Q9H0H9
Protein name: Putative cytochrome P450 family member 4F30

Text-mined or predicted regulation:
1. Transcription factors without a cited paper, each regulates transcription of CYP4F30P: CTCF, TFAP2C [PAZAR, DoRothEA confidence D]